A KEGG organism pathway
Organism: Nitrosopumilus maritimus (Prokaryotes > Archaea > Nitrososphaerota > Nitrosopumilus)
Genes are placed on KEGG's reference pathway by orthology. The organism may not use every step.

Reaction sequence 1:
1. IMP => N6-(1,2-Dicarboxyethyl)-AMP. GTP + IMP + L-Aspartate <=> GDP + Orthophosphate + N6-(1,2-Dicarboxyethyl)-AMP (R01135, EC 6.3.4.4). Catalysed by adenylosuccinate synthase: Nmar_1420.
2. N6-(1,2-Dicarboxyethyl)-AMP => AMP. N6-(1,2-Dicarboxyethyl)-AMP <=> Fumarate + AMP (R01083, EC 4.3.2.2). Catalysed by adenylosuccinate lyase: Nmar_1455.
3. AMP <=> ADP. ATP + AMP <=> 2 ADP (R00127, EC 2.7.4.3). Catalysed by adenylate kinase: Nmar_0403; adenylate kinase: Nmar_1535.
4. ADP <=> ATP. ATP + NDP <=> ADP + Nucleoside triphosphate (R00331, EC 2.7.4.6). Catalysed by nucleoside-diphosphate kinase: Nmar_0228.

Reaction sequence 2 (genes listed for only part of it):
1. 5-Phospho-alpha-D-ribose 1-diphosphate + L-Glutamine => 5-Phosphoribosylamine. 5-Phosphoribosylamine + Diphosphate + L-Glutamate <=> L-Glutamine + 5-Phospho-alpha-D-ribose 1-diphosphate + H2O (R01072, EC 2.4.2.14). Catalysed by amidophosphoribosyltransferase: Nmar_0781.
2. 5-Phosphoribosylamine => 5'-Phosphoribosylglycinamide. ATP + 5-Phosphoribosylamine + Glycine <=> ADP + Orthophosphate + 5'-Phosphoribosylglycinamide (R04144, EC 6.3.4.13). Catalysed by phosphoribosylamine---glycine ligase: Nmar_1119.
3. 5'-Phosphoribosylglycinamide => 5'-Phosphoribosyl-N-formylglycinamide. 10-Formyltetrahydrofolate + 5'-Phosphoribosylglycinamide <=> Tetrahydrofolate + 5'-Phosphoribosyl-N-formylglycinamide (R04325, EC 2.1.2.2). Catalysed by phosphoribosylglycinamide formyltransferase 1: Nmar_1114.
4. 5'-Phosphoribosyl-N-formylglycinamide => 2-(Formamido)-N1-(5'-phosphoribosyl)acetamidine. ATP + 5'-Phosphoribosyl-N-formylglycinamide + L-Glutamine + H2O <=> ADP + Orthophosphate + 2-(Formamido)-N1-(5'-phosphoribosyl)acetamidine + L-Glutamate (R04463, EC 6.3.5.3). Catalysed by phosphoribosylformylglycinamidine synthase subunit PurS: Nmar_0777; phosphoribosylformylglycinamidine synthase subunit PurQ / glutaminase: Nmar_0779; phosphoribosylformylglycinamidine synthase subunit PurL: Nmar_0780.
5. 2-(Formamido)-N1-(5'-phosphoribosyl)acetamidine => Aminoimidazole ribotide. ATP + 2-(Formamido)-N1-(5'-phosphoribosyl)acetamidine <=> ADP + Orthophosphate + Aminoimidazole ribotide (R04208, EC 6.3.3.1). Catalysed by phosphoribosylformylglycinamidine cyclo-ligase: Nmar_0582.
6. Aminoimidazole ribotide => 5-Carboxyamino-1-(5-phospho-D-ribosyl)imidazole. ATP + Aminoimidazole ribotide + HCO3- <=> ADP + Orthophosphate + 5-Carboxyamino-1-(5-phospho-D-ribosyl)imidazole (R07404, EC 6.3.4.18). Catalysed by 5-(carboxyamino)imidazole ribonucleotide synthase: Nmar_0846.
7. 5-Carboxyamino-1-(5-phospho-D-ribosyl)imidazole <=> 1-(5-Phospho-D-ribosyl)-5-amino-4-imidazolecarboxylate (R07405, EC 5.4.99.18). Catalysed by 5-(carboxyamino)imidazole ribonucleotide mutase: Nmar_0847.
8. 1-(5-Phospho-D-ribosyl)-5-amino-4-imidazolecarboxylate <=> 1-(5'-Phosphoribosyl)-5-amino-4-(N-succinocarboxamide)-imidazole. ATP + 1-(5-Phospho-D-ribosyl)-5-amino-4-imidazolecarboxylate + L-Aspartate <=> ADP + Orthophosphate + 1-(5'-Phosphoribosyl)-5-amino-4-(N-succinocarboxamide)-imidazole (R04591, EC 6.3.2.6). Catalysed by phosphoribosylaminoimidazole-succinocarboxamide synthase: Nmar_0784.
9. 1-(5'-Phosphoribosyl)-5-amino-4-(N-succinocarboxamide)-imidazole <=> 1-(5'-Phosphoribosyl)-5-amino-4-imidazolecarboxamide. 1-(5'-Phosphoribosyl)-5-amino-4-(N-succinocarboxamide)-imidazole <=> Fumarate + 1-(5'-Phosphoribosyl)-5-amino-4-imidazolecarboxamide (R04559, EC 4.3.2.2). Catalysed by adenylosuccinate lyase: Nmar_1455.
10. 1-(5'-Phosphoribosyl)-5-amino-4-imidazolecarboxamide => 1-(5'-Phosphoribosyl)-5-formamido-4-imidazolecarboxamide. Formate + ATP + 1-(5'-Phosphoribosyl)-5-amino-4-imidazolecarboxamide <=> ADP + Orthophosphate + 1-(5'-Phosphoribosyl)-5-formamido-4-imidazolecarboxamide (R06975, EC 6.3.4.23). Catalysed by 5-formaminoimidazole-4-carboxamide-1-(beta)-D-ribofuranosyl 5'-monophosphate synthetase: Nmar_0770, Nmar_0872.
11. 1-(5'-Phosphoribosyl)-5-formamido-4-imidazolecarboxamide <=> IMP. Reaction R01127. No gene is listed for this step.

Reaction sequence 3 (genes listed for only part of it):
1. IMP => Xanthosine 5'-phosphate. IMP + NAD+ + H2O <=> Xanthosine 5'-phosphate + NADH + H+ (R01130, EC 1.1.1.205). Catalysed by IMP dehydrogenase: Nmar_1569.
2. Xanthosine 5'-phosphate => GMP. ATP + Xanthosine 5'-phosphate + Ammonia <=> AMP + Diphosphate + GMP (R01230, EC 6.3.5.2). Catalysed by GMP synthase (glutamine-hydrolysing): Nmar_0068, Nmar_1573. Alternatively: ATP + Xanthosine 5'-phosphate + L-Glutamine + H2O <=> AMP + Diphosphate + GMP + L-Glutamate (R01231, EC 6.3.5.2). Catalysed by GMP synthase (glutamine-hydrolysing): Nmar_0068, Nmar_1573.
3. GMP <=> GDP. Reaction R00332. No gene is listed for this step.
4. GDP <=> GTP. ATP + GDP <=> ADP + GTP (R00330, EC 2.7.4.6). Catalysed by nucleoside-diphosphate kinase: Nmar_0228.

Reaction sequence 4:
1. ADP => dADP. dADP + Thioredoxin disulfide + H2O <=> Thioredoxin + ADP (R02017, EC 1.17.4.1). Catalysed by ribonucleoside-diphosphate reductase alpha chain: Nmar_1627.
2. dADP <=> dATP. ATP + dADP <=> ADP + dATP (R01137, EC 2.7.4.6). Catalysed by nucleoside-diphosphate kinase: Nmar_0228.
3. New starting compound: GDP => dGDP. dGDP + Thioredoxin disulfide + H2O <=> GDP + Thioredoxin (R02019, EC 1.17.4.1). Catalysed by ribonucleoside-diphosphate reductase alpha chain: Nmar_1627.
4. dGDP <=> dGTP. ATP + dGDP <=> ADP + dGTP (R01857, EC 2.7.4.6). Catalysed by nucleoside-diphosphate kinase: Nmar_0228.
5. New starting compound: CDP => dCDP. dCDP + Thioredoxin disulfide + H2O <=> Thioredoxin + CDP (R02024, EC 1.17.4.1). Catalysed by ribonucleoside-diphosphate reductase alpha chain: Nmar_1627.
6. dCDP => dCTP. ATP + dCDP <=> ADP + dCTP (R02326, EC 2.7.4.6). Catalysed by nucleoside-diphosphate kinase: Nmar_0228.
7. New starting compound: UDP => dUDP. dUDP + Thioredoxin disulfide + H2O <=> Thioredoxin + UDP (R02018, EC 1.17.4.1). Catalysed by ribonucleoside-diphosphate reductase alpha chain: Nmar_1627.
8. dUDP => dUTP. ATP + dUDP <=> ADP + dUTP (R02331, EC 2.7.4.6). Catalysed by nucleoside-diphosphate kinase: Nmar_0228.

Further reactions:
* D-Ribose 5-phosphate => 5-Phospho-alpha-D-ribose 1-diphosphate. ATP + D-Ribose 5-phosphate <=> AMP + 5-Phospho-alpha-D-ribose 1-diphosphate (R01049, EC 2.7.6.1). Catalysed by ribose-phosphate pyrophosphokinase: Nmar_1774.
* 1-(5'-Phosphoribosyl)-5-amino-4-imidazolecarboxamide <=> 5-Amino-4-imidazolecarboxyamide. 1-(5'-Phosphoribosyl)-5-amino-4-imidazolecarboxamide + Diphosphate <=> 5-Amino-4-imidazolecarboxyamide + 5-Phospho-alpha-D-ribose 1-diphosphate (R04378, EC 2.4.2.7). Catalysed by adenine phosphoribosyltransferase: Nmar_1400.
* Adenine => Hypoxanthine. Adenine + H2O <=> Hypoxanthine + Ammonia (R01244, EC 3.5.4.2). Catalysed by adenine deaminase: Nmar_1578.
* dAMP <=> dADP. ATP + dAMP <=> ADP + dADP (R01547, EC 2.7.4.3). Catalysed by adenylate kinase: Nmar_0403; adenylate kinase: Nmar_1535.
* AMP <=> Adenine. AMP + Diphosphate <=> Adenine + 5-Phospho-alpha-D-ribose 1-diphosphate (R00190, EC 2.4.2.7). Catalysed by adenine phosphoribosyltransferase: Nmar_1400.
* P1,P4-Bis(5'-adenosyl)tetraphosphate => ATP. P1,P4-Bis(5'-adenosyl)tetraphosphate + H2O <=> ATP + AMP (R00184, EC 3.6.1.17). Catalysed by bis(5'-nucleosidyl)-tetraphosphatase: Nmar_1417.
* ATP => 3',5'-Cyclic AMP. ATP <=> 3',5'-Cyclic AMP + Diphosphate (R00089, EC 4.6.1.1). Catalysed by adenylate cyclase: Nmar_0850.
* ATP => dATP. ATP + Formate <=> dATP + CO2 + H2O (R11634, EC 1.1.98.6). Catalysed by ribonucleoside-triphosphate reductase (formate): Nmar_1628.
* dGTP => dGMP. dGTP + H2O <=> dGMP + Diphosphate (R01855, EC 3.6.1.-). Catalysed by XTP/dITP diphosphohydrolase: Nmar_1530.
* N6-Succino-2-amino-2'-deoxyadenylate => dZMP. N6-Succino-2-amino-2'-deoxyadenylate <=> dZMP + Fumarate (R12851, EC 4.3.2.2). Catalysed by adenylosuccinate lyase: Nmar_1455.
* dZDP => dZTP. dZDP + ATP <=> dZTP + ADP (R12853, EC 2.7.4.6). Catalysed by nucleoside-diphosphate kinase: Nmar_0228.
* GTP => 3',5'-Cyclic GMP. GTP <=> 3',5'-Cyclic GMP + Diphosphate (R00434, EC 4.6.1.1). Catalysed by adenylate cyclase: Nmar_0850.
* GTP => P1,P4-Bis(5'-guanosyl) tetraphosphate. P1,P4-Bis(5'-guanosyl) tetraphosphate + H2O <=> GTP + GMP (R01232, EC 3.6.1.17). Catalysed by bis(5'-nucleosidyl)-tetraphosphatase: Nmar_1417.
* GTP => dGTP. GTP + Formate <=> dGTP + CO2 + H2O (R11633, EC 1.1.98.6). Catalysed by ribonucleoside-triphosphate reductase (formate): Nmar_1628.
* IDP <=> ITP. ATP + IDP <=> ADP + ITP (R00722, EC 2.7.4.6). Catalysed by nucleoside-diphosphate kinase: Nmar_0228.
* ITP => IMP. ITP + H2O <=> IMP + Diphosphate (R00720, EC 3.6.1.66). Catalysed by XTP/dITP diphosphohydrolase: Nmar_1530.
* ADP-ribose => D-Ribose 5-phosphate. ADP-ribose + H2O <=> AMP + D-Ribose 5-phosphate (R01054, EC 3.6.1.13, 3.6.1.-). Catalysed by ADP-ribose diphosphatase: Nmar_1716.
* alpha-D-Ribose 1-phosphate <=> D-Ribose 5-phosphate (R01057, EC 5.4.2.2). Catalysed by phosphomannomutase / phosphoglucomutase: Nmar_0224.
* P1,P4-Bis(5'-xanthosyl) tetraphosphate => XTP. P1,P4-Bis(5'-xanthosyl) tetraphosphate + H2O <=> XTP + Xanthosine 5'-phosphate (R02805, EC 3.6.1.17). Catalysed by bis(5'-nucleosidyl)-tetraphosphatase: Nmar_1417.
* XTP => Xanthosine 5'-phosphate. XTP + H2O <=> Xanthosine 5'-phosphate + Diphosphate (R02720, EC 3.6.1.66). Catalysed by XTP/dITP diphosphohydrolase: Nmar_1530.
* dIDP <=> dITP. ATP + dIDP <=> ADP + dITP (R03530, EC 2.7.4.6). Catalysed by nucleoside-diphosphate kinase: Nmar_0228.
* dITP => 2'-Deoxyinosine 5'-phosphate. dITP + H2O <=> 2'-Deoxyinosine 5'-phosphate + Diphosphate (R03531, EC 3.6.1.66). Catalysed by XTP/dITP diphosphohydrolase: Nmar_1530.
* Sulfate => Adenylyl sulfate. ATP + Sulfate <=> Diphosphate + Adenylyl sulfate (R00529, EC 2.7.7.4). Catalysed by sulfate adenylyltransferase: Nmar_0050.
* Adenylyl sulfate => 3'-Phosphoadenylyl sulfate. ATP + Adenylyl sulfate <=> ADP + 3'-Phosphoadenylyl sulfate (R00509, EC 2.7.1.25). Catalysed by adenylylsulfate kinase: Nmar_0023.

This pathway is Purine metabolism - Nitrosopumilus maritimus.
KEGG pathway nmr00230
Class: Metabolism > Nucleotide metabolism

Modules complete in this genome:
* Adenine ribonucleotide biosynthesis, IMP => ADP,ATP (M00049)
* PRPP biosynthesis, ribose-5P => PRPP (M00005)
